AMP biosynthesis via salvage pathway in Pongo abelii

Class: Purine metabolism. Proteins placed by automatic annotation (unreviewed entries).

Sub-pathway: AMP from adenine
Step 1 of 1: adenine phosphoribosyltransferase (EC 2.4.2.7). Genes: APRT (H2NRS5)
  AMP + diphosphate = 5-phospho-alpha-D-ribose 1-diphosphate + adenine [RHEA:16609]

Sub-pathway: AMP from adenosine
Step 1 of 1: adenosine kinase (EC 2.7.1.20). Genes: ADK (H2NAI2)
  adenosine + ATP = AMP + ADP + H(+) [RHEA:20824]
